Organism: Ustilaginoidea virens. Proteins placed by automatic annotation (unreviewed entries).

Other members. Genes: UV8b_07070 (A0A063CAY9)

Pathway: S-adenosylmethioninamine biosynthesis (amine and polyamine biosynthesis) in Ustilaginoidea virens.
